A KEGG organism pathway
Organism: Pempheris klunzingeri (Eukaryotes > Animals > Fishes > other Teleostei)
The steps and any description are KEGG's general ones. This genome's genes are matched to them by orthology.
Only part of this genome's gene assignments is listed here.

## Interactions and regulation (reference wiring, genes placed by orthology)
  irak4 binds myd88 and irak1.
  irak1 activates nfkbiab/nfkbiaa by phosphorylation.
  nfkbiab/nfkbiaa binds rel.
  fbxw11a activates nfkbiab/nfkbiaa by ubiquitination.
  duox activates Hydrogen peroxide.
  mapk12a group (mapk12a, mapk13, mapk14a, mapk14b, mapk12b, mapk11, 139209461 [P38]) activates atf2 by phosphorylation.
  ube2v2/ube2v1/139209867 [UBE2V] binds ube2na/ube2nb.
  birc2 binds ube2na/ube2nb.
  birc2 binds casp10/casp8/139214056 [CASP8] (ubiquitination).
  casp10/casp8/139214056 [CASP8] binds fadd.
  map3k7/139211827 [MAP3K7] activates map2k7 by phosphorylation.
  map3k7/139211827 [MAP3K7] binds tab2.
  map2k7 activates mapk9 group (mapk9, mapk8a, mapk10, mapk8b) by phosphorylation.
  ikbkb activates nfkb1 by phosphorylation.
  faf1 inhibits nfkb1.

## Genes
  139198821: peptidoglycan recognition protein [K01446]
  pglyrp5 (139200382): peptidoglycan recognition protein [K01446]
  pglyrp6 (139216460): peptidoglycan recognition protein [K01446]
  fadd (139218385): FAS-associated death domain protein [K02373]
  nfkb1 (139206751): nuclear factor NF-kappa-B p105 subunit [K02580]
  fbxw11a (139206778): F-box and WD-40 domain protein 1/11 [K03362]
  casp10 (139208530): caspase 8 [K04398; EC 3.4.22.61]
  casp8 (139214055): caspase 8 [K04398; EC 3.4.22.61]
  139214056: caspase 8 [K04398; EC 3.4.22.61]
  tab2 (139217750): TAK1-binding protein 2 [K04404]
  139211827: mitogen-activated protein kinase kinase kinase 7 [K04427; EC 2.7.11.25]
  map3k7 (139217649): mitogen-activated protein kinase kinase kinase 7 [K04427; EC 2.7.11.25]
  map3k4 (139210814): mitogen-activated protein kinase kinase kinase 4 [K04428; EC 2.7.11.25]
  map2k7 (139198633): mitogen-activated protein kinase kinase 7 [K04431; EC 2.7.12.2]
  mapk9 (139207696): mitogen-activated protein kinase 8/9/10 (c-Jun N-terminal kinase) [K04440; EC 2.7.11.24]
  mapk8a (139211044): mitogen-activated protein kinase 8/9/10 (c-Jun N-terminal kinase) [K04440; EC 2.7.11.24]
  mapk10 (139219048): mitogen-activated protein kinase 8/9/10 (c-Jun N-terminal kinase) [K04440; EC 2.7.11.24]
  mapk8b (139220395): mitogen-activated protein kinase 8/9/10 (c-Jun N-terminal kinase) [K04440; EC 2.7.11.24]
  mapk12a (139201844): p38 MAP kinase [K04441; EC 2.7.11.24]
  mapk13 (139209381): p38 MAP kinase [K04441; EC 2.7.11.24]
  139209461: p38 MAP kinase [K04441; EC 2.7.11.24]
  mapk14a (139209578): p38 MAP kinase [K04441; EC 2.7.11.24]
  mapk14b (139209872): p38 MAP kinase [K04441; EC 2.7.11.24]
  mapk12b (139221542): p38 MAP kinase [K04441; EC 2.7.11.24]
  mapk11 (139222172): p38 MAP kinase [K04441; EC 2.7.11.24]
  jun (139202917): transcription factor AP-1 [K04448]
  139214077: transcription factor AP-1 [K04448]
  june (139219137): transcription factor AP-1 [K04448]
  atf2 (139208223): cyclic AMP-dependent transcription factor ATF-2 [K04450]
  myd88 (139220830): myeloid differentiation primary response protein MyD88 [K04729]
  irak1 (139210211): interleukin-1 receptor-associated kinase 1 [K04730; EC 2.7.11.1]
  irak4 (139200934): interleukin-1 receptor-associated kinase 4 [K04733; EC 2.7.11.1]
  nfkbiab (139212056): NF-kappa-B inhibitor alpha [K04734]
  nfkbiaa (139217543): NF-kappa-B inhibitor alpha [K04734]
  ikbkb (139203858): inhibitor of nuclear factor kappa-B kinase subunit beta [K07209; EC 2.7.11.10]
  rel (139210983): c-Rel proto-oncogene protein [K09254]
  ube2na (139201010): ubiquitin-conjugating enzyme E2 N [K10580; EC 2.3.2.23]
  ube2nb (139221691): ubiquitin-conjugating enzyme E2 N [K10580; EC 2.3.2.23]
  139209867: ubiquitin-conjugating enzyme E2 variant [K10704]
  ube2v2 (139213951): ubiquitin-conjugating enzyme E2 variant [K10704]
  ube2v1 (139217932): ubiquitin-conjugating enzyme E2 variant [K10704]
  duox (139201795): dual oxidase [K13411; EC 1.6.3.1, 1.11.1.-]
  birc2 (139212724): baculoviral IAP repeat-containing protein 2/3 [K16060]
  faf1 (139203065): FAS-associated factor 1 [K20703]

Name of this pathway: Toll and Imd signaling pathway - Pempheris klunzingeri
KEGG pathway pklu04624
Class: Organismal Systems > Immune system
